Pathway: ABC transporters - Phaseolus vulgaris (common bean)
KEGG pathway pvu02010
Organism: Phaseolus vulgaris (common bean) (Eukaryotes > Plants > Eudicots > Pea family)
The steps and any description are KEGG's general ones. This genome's genes are matched to them by orthology.
Class: Environmental Information Processing > Membrane transport

The ATP-binding cassette (ABC) transporters form one of the largest known protein families, and are widespread in bacteria, archaea, and eukaryotes. They couple ATP hydrolysis to active transport of a wide variety of substrates such as ions, sugars, lipids, sterols, peptides, proteins, and drugs. The structure of a prokaryotic ABC transporter usually consists of three components; typically two integral membrane proteins each having six transmembrane segments, two peripheral proteins that bind and hydrolyze ATP, and a periplasmic (or lipoprotein) substrate-binding protein. Many of the genes for the three components form operons as in fact observed in many bacterial and archaeal genomes. On the other hand, in a typical eukaryotic ABC transporter, the membrane spanning protein and the ATP-binding protein are fused, forming a multi-domain protein with the membrane-spanning domain (MSD) and the nucleotide-binding domain (NBD).

[Genes]
ABCA1 (137814033): ABC transporter A family member 1 isoform X1 [K05643]
ABCB28 (137837688): ABC transporter B family member 28 [K05657]
137807086: ABC transporter B family member 11-like [K05658; EC 7.6.2.2]
137807087: ABC transporter B family member 11-like isoform X1 [K05658; EC 7.6.2.2]
137807090: ABC transporter B family member 4-like [K05658; EC 7.6.2.2]
137807092: ABC transporter B family member 11-like [K05658; EC 7.6.2.2]
137808667: ABC transporter B family member 2-like [K05658; EC 7.6.2.2]
137811249: ABC transporter B family member 2-like isoform X1 [K05658; EC 7.6.2.2]
137814473: ABC transporter B family member 1 [K05658; EC 7.6.2.2]
137814841: ABC transporter B family member 11 [K05658; EC 7.6.2.2]
137815198: putative multidrug resistance protein [K05658; EC 7.6.2.2]
137816331: ABC transporter B family member 13-like [K05658; EC 7.6.2.2]
137819368: ABC transporter B family member 21-like [K05658; EC 7.6.2.2]
137819684: ABC transporter B family member 19-like [K05658; EC 7.6.2.2]
137821235: ABC transporter B family member 19-like [K05658; EC 7.6.2.2]
137823611: ABC transporter B family member 20-like isoform X1 [K05658; EC 7.6.2.2]
137825863: ABC transporter B family member 15-like [K05658; EC 7.6.2.2]
137826905: putative multidrug resistance protein [K05658; EC 7.6.2.2]
ABCB1 (137828764): ABC transporter B family member 1 [K05658; EC 7.6.2.2]
137829808: ABC transporter B family member 20 [K05658; EC 7.6.2.2]
137830160: ABC transporter B family member 21-like [K05658; EC 7.6.2.2]
137830162: ABC transporter B family member 11-like [K05658; EC 7.6.2.2]
137832420: ABC transporter B family member 9-like [K05658; EC 7.6.2.2]
137836843: LOW QUALITY PROTEIN: ABC transporter B family member 15-like [K05658; EC 7.6.2.2]
ABCB19 (137836890): ABC transporter B family member 19 [K05658; EC 7.6.2.2]
137838127: putative ABC transporter B family member 8 [K05658; EC 7.6.2.2]
ABCB25 (137823399): ABC transporter B family member 25, mitochondrial [K05662]
ABCC13 (137836007): ABC transporter C family member 13 isoform X1 [K05674]
137812316: ABC transporter D family member 1-like isoform X1 [K25819; EC 7.6.2.4]
ABCD1 (137815159): ABC transporter D family member 1 [K25819; EC 7.6.2.4]
137806218: ABC transporter G family member 21-like [K05681]
137808611: ABC transporter G family member 14-like [K05681]
137809326: ABC transporter G family member STR2-like [K05681]
137809899: ABC transporter G family member 15-like [K05681]
ABCG14 (137811084): ABC transporter G family member 14 [K05681]
137811862: ABC transporter G family member 1-like [K05681]
137811863: ABC transporter G family member 1-like isoform X1 [K05681]
137811868: ABC transporter G family member 1-like [K05681]
137812490: ABC transporter G family member 5-like [K05681]
137813058: ABC transporter G family member STR-like [K05681]
137814401: ABC transporter G family member 20-like [K05681]
ABCG22 (137814656): ABC transporter G family member 22 isoform X1 [K05681]
137820065: ABC transporter G family member 15-like [K05681]
137821357: ABC transporter G family member 5-like [K05681]
137826494: ABC transporter G family member 26-like [K05681]
ABCG25 (137828004): ABC transporter G family member 25 [K05681]
137828546: ABC transporter G family member 21-like [K05681]
ABCG8 (137828742): ABC transporter G family member 8 [K05681]
137828841: ABC transporter G family member 6-like [K05681]
ABCG7 (137829994): ABC transporter G family member 7 isoform X1 [K05681]
137830717: ABC transporter G family member 22-like isoform X1 [K05681]
ABCG23 (137831007): ABC transporter G family member 23 [K05681]
137832320: ABC transporter G family member 15-like [K05681]
137833073: ABC transporter G family member 26-like [K05681]
137833216: ABC transporter G family member 9-like [K05681]
ABCG9 (137834453): ABC transporter G family member 9 [K05681]
ABCG10 (137835145): ABC transporter G family member 10 [K05681]
ABCG11 (137837800): ABC transporter G family member 11 [K05681]
137807065: pleiotropic drug resistance protein 3-like isoform X1 [K08711]
ABCG37 (137807069): pleiotropic drug resistance protein 3 [K08711]
ABCG32 (137807479): ABC transporter G family member 32 [K08711]
137813350: pleiotropic drug resistance protein 1-like [K08711]
137813355: pleiotropic drug resistance protein 1-like [K08711]
137814335: pleiotropic drug resistance protein 1-like [K08711]
137814340: pleiotropic drug resistance protein 1-like isoform X1 [K08711]
137814341: pleiotropic drug resistance protein 1-like isoform X1 [K08711]
137814342: pleiotropic drug resistance protein 1-like [K08711]
137814344: pleiotropic drug resistance protein 1-like [K08711]
137814548: ABC transporter G family member 34-like [K08711]
137814549: ABC transporter G family member 39-like [K08711]
137816214: ABC transporter G family member 34-like [K08711]
137818821: pleiotropic drug resistance protein 1-like [K08711]
137819175: ABC transporter G family member 36-like [K08711]
137821938: pleiotropic drug resistance protein 1-like [K08711]
137826432: ABC transporter G family member 31-like [K08711]
137827926: pleiotropic drug resistance protein 2-like isoform X1 [K08711]
137830515: ABC transporter G family member 39-like [K08711]
137831465: ABC transporter G family member 31-like [K08711]
ABCG29 (137835920): ABC transporter G family member 36 [K08711]
137835990: pleiotropic drug resistance protein 1-like [K08711]
137835991: pleiotropic drug resistance protein 1-like isoform X1 [K08711]
137835992: pleiotropic drug resistance protein 1-like isoform X1 [K08711]
